Organism: Prunus avium
Source: SweetcherryCyc enzyme list, placed on PMN pathways by enzyme name (computationally predicted pathway/genome database)

Reaction steps:
1. pyruvate + phosphate + ATP <=> H+ + phosphoenolpyruvate + AMP + diphosphate (EC 2.7.9.1)
   enzyme: pyruvate phosphate dikinase, encoded by PAV_SC0010639.1_G030.1.MK, PAV_SC0001377.1_G120.1.MK, PAV_SC0001377.1_G160.1.MK, PAV_SC0001377.1_G180.1.MK
2. phosphoenolpyruvate + hydrogen carbonate => phosphate + oxaloacetate (EC 4.1.1.31)
   enzyme: phosphoenolpyruvate carboxylase, encoded by PAV_SC0000067.1_G570.1.MK, PAV_SC0012489.1_G010.1.MK, PAV_CO4059685.1_G010.1.MK, PAV_SC0000588.1_G830.1.MK, PAV_SC0000617.1_G090.1.MK
3. acetyl-CoA + H2O + oxaloacetate => citrate + coenzyme A + H+ (EC 2.3.3.3, 2.3.3.16, 2.3.3.1)
   enzyme: citrate synthase, encoded by PAV_SC0002332.1_G060.1.MK
4. citrate <=> cis-aconitate + H2O (EC 4.2.1.3)
   enzyme: aconitase, encoded by PAV_SC0000813.1_G080.1.MK, PAV_SC0001073.1_G020.1.MK
5. cis-aconitate + H2O <=> D-threo-isocitrate (EC 4.2.1.3)
   enzyme: aconitase, encoded by PAV_SC0000813.1_G080.1.MK, PAV_SC0001073.1_G020.1.MK
6. D-threo-isocitrate + NADP+ <=> 2-oxoglutarate + CO2 + NADPH (EC 1.1.1.42)
   enzyme: isocitrate dehydrogenase, encoded by PAV_SC0001124.1_G270.1.MK, PAV_SC0000414.1_G040.1.MK, PAV_CO4055217.1_G010.1.MK, PAV_SC0002524.1_G090.1.MK, PAV_SC0000009.1_G100.1.MK, PAV_SC0003709.1_G060.1.MK
7. NAD+ + D-threo-isocitrate => 2-oxoglutarate + NADH + CO2 (EC 1.1.1.286, 1.1.1.41)
   enzyme: isocitrate dehydrogenase, encoded by PAV_SC0001124.1_G270.1.MK, PAV_SC0000414.1_G040.1.MK, PAV_CO4055217.1_G010.1.MK, PAV_SC0002524.1_G090.1.MK, PAV_SC0000009.1_G100.1.MK, PAV_SC0003709.1_G060.1.MK
   follows step 5
8. 2-oxoglutarate + L-glutamine + 2 reduced ferredoxin [iron-sulfur] cluster + 2 H+ => 2 L-glutamate + 2 oxidized ferredoxin [iron-sulfur] cluster (EC 1.4.7.1)
   enzyme: glutamate dehydrogenase (ferredoxin), encoded by PAV_SC0000608.1_G020.1.MK
   follows step 6
9. ammonium + L-glutamate + ATP => H+ + L-glutamine + ADP + phosphate (EC 6.3.1.2)
   enzyme: glutamine synthetase, encoded by PAV_SC0000064.1_G100.1.MK, PAV_SC0000103.1_G940.1.MK, PAV_SC0001073.1_G310.1.MK, PAV_SC0000184.1_G170.1.MK, PAV_SC0002055.1_G340.1.MK, PAV_SC0000410.1_G470.1.MK, PAV_CO4066881.1_G010.1.BR

Genes (26): PAV_SC0010639.1_G030.1.MK, PAV_SC0001377.1_G120.1.MK, PAV_SC0001377.1_G160.1.MK, PAV_SC0001377.1_G180.1.MK, PAV_SC0000067.1_G570.1.MK, PAV_SC0012489.1_G010.1.MK, PAV_CO4059685.1_G010.1.MK, PAV_SC0000588.1_G830.1.MK, PAV_SC0000617.1_G090.1.MK, PAV_SC0002332.1_G060.1.MK, PAV_SC0000813.1_G080.1.MK, PAV_SC0001073.1_G020.1.MK, PAV_SC0001124.1_G270.1.MK, PAV_SC0000414.1_G040.1.MK, PAV_CO4055217.1_G010.1.MK, PAV_SC0002524.1_G090.1.MK, PAV_SC0000009.1_G100.1.MK, IDH-V, PAV_SC0000608.1_G020.1.MK, PAV_SC0000064.1_G100.1.MK, PAV_SC0000103.1_G940.1.MK, PAV_SC0001073.1_G310.1.MK, GS2, PAV_SC0002055.1_G340.1.MK, PAV_SC0000410.1_G470.1.MK, PAV_CO4066881.1_G010.1.BR

Pathway name: L-glutamine biosynthesis III

Identifier: PWY-6549
Synonyms: L-glutamine biosynthesis (nitrogen remobilization from senescing leaves); glutamine biosynthesis (nitrogen remobilization from senescing leaves)
Pathway class: L-glutamine Biosynthesis
Linked pathways: pyruvate -> alanine degradation III
Evidence in the reference record: experimental
References: PMID 20202167

Summary (from the reference record of this pathway):
General Background In plants, the protein levels in seeds influence seed survival in natural settings and help determine the seeds' nutritional value and processing properties when they are grown for human and animal consumption. A large fraction of this protein content may be derived from the remobilization of nitrogen from proteins in senescing leaves [PMID 11244107, 16690166, 17244043]. This nitrogen can be transported in the form of amino acids, prinicipally glutamine, through the phloem. Improving the efficiency of this process could lead to the production of seed-based crops with higher protein levels [PMID 20202167]. One of the enzymes in this pathway, pyruvate, orthodiphosphate dikinase (PPDK), plays a prominent role in photosynthesis in C4 plants such as Zea mays (maize), yet it is also expressed in C3 plants, such as Arabidopsis thaliana col. This pathway may help to explain the physiological function of PPDK in C3 plants [PMID 20202167]. Interestingly, in all plant species studied to date, both a cytosolic and a chloroplastic isoform of the PPDK enzyme are generated from alternative promoters upstream of the same chromosomal locus. Over-expression of the cytosolic form of this enzyme in Arabidopsis during senescence can lead to an increase in seed weight and seed nitrogen content indicating that this form of the enzyme may be important for nitrogen remobilization [PMID 20202167]. About This Pathway Portions of this pathway likely occurs in several subcellular compartments, notably, the cytosol, mitochondria, and chloroplast. The pyruvate that initally feeds into this pathway may be derived from the deamination of some amino acids, such as threonine, glycine, serine, alanine, and cysteine. Starting with pyruvate, after the sequential activities of cytosolic PPDK and PEP carboxylase, the oxaloacetate (OAA) produced can flow into the TCA cycle in the mitochondria where it can be converted to citrate. The citrate may be metabolized in the mitochondria or the cytosol by aconitase. The subsequent transformation of isocitrate into 2-oxoglutarate can be catalyzed by NAD+-dependent isocitrate dehydrogenase in the mitochondria [PMID 16527867] or by NADP+-dependent isocitrate dehydrogenase in the cytosol [PMID 20199623, 20202167]. In the chloroplast, this 2-oxoglutarate carbon skeleton can then be transformed into a nitrogen-transporting amino acid by the activities of glutamate synthase and glutamine synthase. The resulting L-glutamine can then be exported to seeds through the phloem [PMID 20202167].
